Pathway: Lipoic acid metabolism - Gluconobacter sphaericus
KEGG pathway gsp00785
Organism: Gluconobacter sphaericus (Prokaryotes > Bacteria > Alphaproteobacteria > Gluconobacter)
Genes are placed on KEGG's reference pathway by orthology. The organism may not use every step.
Class: Metabolism > Metabolism of cofactors and vitamins

[Pyruvate oxidation, pyruvate => acetyl-CoA (module M00307, complete in this genome)]
Step 1: Pyruvate + Thiamin diphosphate => 2-(alpha-Hydroxyethyl)thiamine diphosphate. Pyruvate + Thiamin diphosphate <=> 2-(alpha-Hydroxyethyl)thiamine diphosphate + CO2 (R00014, EC 1.2.4.1). Catalysed by pyruvate dehydrogenase E1 component subunit alpha: pdhA (IGS75_12920); pyruvate dehydrogenase E1 component subunit beta: IGS75_12925.
Step 2: 2-(alpha-Hydroxyethyl)thiamine diphosphate + Enzyme N6-(lipoyl)lysine <=> [Dihydrolipoyllysine-residue acetyltransferase] S-acetyldihydrolipoyllysine + Thiamin diphosphate (R03270, EC 1.2.4.1). Catalysed by pyruvate dehydrogenase E1 component subunit alpha: pdhA; pyruvate dehydrogenase E1 component subunit beta: IGS75_12925.
Step 3: [Dihydrolipoyllysine-residue acetyltransferase] S-acetyldihydrolipoyllysine => Acetyl-CoA + Enzyme N6-(dihydrolipoyl)lysine. Acetyl-CoA + Enzyme N6-(dihydrolipoyl)lysine <=> CoA + [Dihydrolipoyllysine-residue acetyltransferase] S-acetyldihydrolipoyllysine (R02569, EC 2.3.1.12). Catalysed by pyruvate dehydrogenase E2 component (dihydrolipoyllysine-residue acetyltransferase): IGS75_12930.
  Alternative to steps 1-3: Pyruvate => Acetyl-CoA. Pyruvate + CoA + NAD+ <=> Acetyl-CoA + CO2 + NADH + H+ (R00209, EC 1.2.1.104). Catalysed by pyruvate dehydrogenase E1 component subunit alpha: pdhA; pyruvate dehydrogenase E1 component subunit beta: IGS75_12925; dihydrolipoyl dehydrogenase: lpdA (IGS75_12935); pyruvate dehydrogenase E2 component (dihydrolipoyllysine-residue acetyltransferase): IGS75_12930.
Step 4: Enzyme N6-(dihydrolipoyl)lysine <=> Enzyme N6-(lipoyl)lysine. Enzyme N6-(dihydrolipoyl)lysine + NAD+ <=> Enzyme N6-(lipoyl)lysine + NADH + H+ (R07618, EC 1.8.1.4). Catalysed by dihydrolipoyl dehydrogenase: lpdA.

[Lipoic acid biosynthesis, plants and bacteria, octanoyl-ACP => dihydrolipoyl-E2/H (module M00881, complete in this genome)]
Step 1: Octanoyl-[acp] => [Lipoyl-carrier protein E2]-N6-octanoyl-L-lysine. Octanoyl-[acp] + Lipoyl-carrier protein E2 <=> [Lipoyl-carrier protein E2]-N6-octanoyl-L-lysine + Acyl-carrier protein (R12427, EC 2.3.1.181). Catalysed by lipoyl(octanoyl) transferase: lipB (IGS75_00240).
Step 2: [Lipoyl-carrier protein E2]-N6-octanoyl-L-lysine => Enzyme N6-(dihydrolipoyl)lysine. [Lipoyl-carrier protein E2]-N6-octanoyl-L-lysine + [Fe-S] cluster scaffold protein carrying a [4Fe-4S]2+ cluster + 2 S-Adenosyl-L-methionine + 2 Reduced [2Fe-2S] ferredoxin + 8 H+ <=> Enzyme N6-(dihydrolipoyl)lysine + [Fe-S] cluster scaffold protein + 2 Hydrogen sulfide + 4 Fe2+ + 2 L-Methionine + 2 5'-Deoxyadenosine + 2 Oxidized [2Fe-2S] ferredoxin (R12423, EC 2.8.1.8). Catalysed by lipoyl synthase: lipA (IGS75_12940).
Step 3: From the substrate of step 1: Octanoyl-[acp] => [Glycine cleavage system H]-N6-octanoyl-L-lysine. Octanoyl-[acp] + Glycine cleavage system H <=> [Glycine cleavage system H]-N6-octanoyl-L-lysine + Acyl-carrier protein (R12428, EC 2.3.1.181). Catalysed by lipoyl(octanoyl) transferase: lipB.
Step 4: [Glycine cleavage system H]-N6-octanoyl-L-lysine => Dihydrolipoylprotein. [Glycine cleavage system H]-N6-octanoyl-L-lysine + [Fe-S] cluster scaffold protein carrying a [4Fe-4S]2+ cluster + 2 S-Adenosyl-L-methionine + 2 Reduced [2Fe-2S] ferredoxin + 8 H+ <=> Dihydrolipoylprotein + [Fe-S] cluster scaffold protein + 2 Hydrogen sulfide + 4 Fe2+ + 2 L-Methionine + 2 5'-Deoxyadenosine + 2 Oxidized [2Fe-2S] ferredoxin (R12424, EC 2.8.1.8). Catalysed by lipoyl synthase: lipA.

[Glycine cleavage system (module M00621, complete in this genome)]
Step 1: Glycine + Lipoylprotein <=> [Protein]-S8-aminomethyldihydrolipoyllysine + CO2 (R03425, EC 1.4.4.2). Catalysed by glycine cleavage system P protein (glycine dehydrogenase): gcvP (IGS75_06150).
Step 2: [Protein]-S8-aminomethyldihydrolipoyllysine + Tetrahydrofolate <=> Dihydrolipoylprotein + 5,10-Methylenetetrahydrofolate + Ammonia (R04125, EC 2.1.2.10). Catalysed by glycine cleavage system T protein (aminomethyltransferase): gcvT (IGS75_06140).
Step 3: Dihydrolipoylprotein <=> Lipoylprotein. Dihydrolipoylprotein + NAD+ <=> Lipoylprotein + NADH + H+ (R03815, EC 1.8.1.4). Catalysed by dihydrolipoyl dehydrogenase: lpdA.
Step 4: From the substrate of step 2: Glycine + Tetrahydrofolate => Ammonia + 5,10-Methylenetetrahydrofolate. Glycine + Tetrahydrofolate + NAD+ <=> 5,10-Methylenetetrahydrofolate + Ammonia + CO2 + NADH + H+ (R01221, EC 1.4.1.27). Catalysed by glycine cleavage system P protein (glycine dehydrogenase): gcvP; dihydrolipoyl dehydrogenase: lpdA; glycine cleavage system T protein (aminomethyltransferase): gcvT; glycine cleavage system H protein: gcvH (IGS75_06145).

[Further reactions]
  2-Oxoglutarate + Thiamin diphosphate => 3-Carboxy-1-hydroxypropyl-ThPP. 2-Oxoglutarate + Thiamin diphosphate <=> 3-Carboxy-1-hydroxypropyl-ThPP + CO2 (R00621, EC 1.2.4.2). Catalysed by 2-oxoglutarate dehydrogenase E1 component: IGS75_05335.
  3-Carboxy-1-hydroxypropyl-ThPP + Enzyme N6-(lipoyl)lysine <=> [Dihydrolipoyllysine-residue succinyltransferase] S-succinyldihydrolipoyllysine + Thiamin diphosphate (R03316, EC 1.2.4.2). Catalysed by 2-oxoglutarate dehydrogenase E1 component: IGS75_05335.
  [Dihydrolipoyllysine-residue succinyltransferase] S-glutaryldihydrolipoyllysine => Enzyme N6-(dihydrolipoyl)lysine + Glutaryl-CoA. Glutaryl-CoA + Enzyme N6-(dihydrolipoyl)lysine <=> CoA + [Dihydrolipoyllysine-residue succinyltransferase] S-glutaryldihydrolipoyllysine (R02571, EC 2.3.1.61). Catalysed by 2-oxoglutarate dehydrogenase E2 component (dihydrolipoamide succinyltransferase): sucB (IGS75_06025).
  [Dihydrolipoyllysine-residue succinyltransferase] S-succinyldihydrolipoyllysine => Succinyl-CoA + Enzyme N6-(dihydrolipoyl)lysine. Succinyl-CoA + Enzyme N6-(dihydrolipoyl)lysine <=> CoA + [Dihydrolipoyllysine-residue succinyltransferase] S-succinyldihydrolipoyllysine (R02570, EC 2.3.1.61). Catalysed by 2-oxoglutarate dehydrogenase E2 component (dihydrolipoamide succinyltransferase): sucB.

[Modules complete in this genome]
  Glycine cleavage system (M00621)
  Pyruvate oxidation, pyruvate => acetyl-CoA (M00307)
  Lipoic acid biosynthesis, plants and bacteria, octanoyl-ACP => dihydrolipoyl-E2/H (M00881)
